Organism: Allosaccharopolyspora coralli. Proteins placed by automatic annotation (unreviewed entries).

Sub-pathway: N(2)-acetyl-L-ornithine from L-glutamate
Step 1 of 4: amino-acid N-acetyltransferase (EC 2.3.1.1); glutamate N-acetyltransferase (EC 2.3.1.35). Genes: argJ (GIY23_14675, A0A5Q3Q891)
  L-glutamate + acetyl-CoA = N-acetyl-L-glutamate + CoA + H(+) [RHEA:24292]
  N(2)-acetyl-L-ornithine + L-glutamate = N-acetyl-L-glutamate + L-ornithine [RHEA:15349]
Step 2 of 4: acetylglutamate kinase (EC 2.7.2.8). Genes: argB (GIY23_14670, A0A5Q3Q7Y0)
  N-acetyl-L-glutamate + ATP = N-acetyl-L-glutamyl 5-phosphate + ADP [RHEA:14629]
Step 3 of 4: N-acetyl-gamma-glutamyl-phosphate reductase (EC 1.2.1.38). Genes: argC (GIY23_14680, A0A5Q3QBJ5)
  N-acetyl-L-glutamate 5-semialdehyde + phosphate + NADP(+) = N-acetyl-L-glutamyl 5-phosphate + NADPH + H(+) [RHEA:21588]
Step 4 of 4: acetylornithine transaminase (EC 2.6.1.11). Genes: argD (GIY23_14665, A0A5Q3QNG0)
  N(2)-acetyl-L-ornithine + 2-oxoglutarate = N-acetyl-L-glutamate 5-semialdehyde + L-glutamate [RHEA:18049]

Sub-pathway: carbamoyl phosphate from bicarbonate
Step 1 of 1: carbamoyl-phosphate synthase (glutamine-hydrolyzing) (EC 6.3.5.5). Genes: carA (GIY23_09225, A0A5Q3QDU6)
  hydrogencarbonate + L-glutamine + 2 ATP + H2O = carbamoyl phosphate + L-glutamate + 2 ADP + phosphate + 2 H(+) [RHEA:18633]
  L-glutamine + H2O = L-glutamate + NH4(+) [RHEA:15889]
Step 1 of 1: carbamoyl-phosphate synthase (glutamine-hydrolyzing) (EC 6.3.5.5); carbamoyl-phosphate synthase (ammonia) (EC 6.3.4.16). Genes: carB (GIY23_09230, A0A5Q3Q8B4)
  hydrogencarbonate + L-glutamine + 2 ATP + H2O = carbamoyl phosphate + L-glutamate + 2 ADP + phosphate + 2 H(+) [RHEA:18633]
  hydrogencarbonate + NH4(+) + 2 ATP = carbamoyl phosphate + 2 ADP + phosphate + 2 H(+) [RHEA:18029]

Sub-pathway: L-arginine from L-ornithine and carbamoyl phosphate
Step 2 of 3: argininosuccinate synthase (EC 6.3.4.5). Genes: argG (GIY23_14650, A0A5Q3QGJ8)
  L-citrulline + L-aspartate + ATP = 2-(N(omega)-L-arginino)succinate + AMP + diphosphate + H(+) [RHEA:10932]
Step 3 of 3: argininosuccinate lyase (EC 4.3.2.1). Genes: argH (GIY23_14645, A0A5Q3Q7Q9)
  2-(N(omega)-L-arginino)succinate = fumarate + L-arginine [RHEA:24020]

Not placed at a step:
Other members. Genes: argR (GIY23_14655, A0A5Q3Q9Q8)

Pathway: L-arginine biosynthesis (amino-acid biosynthesis) in Allosaccharopolyspora coralli.
